Unassigned in Bacillus pseudofirmus OF4
Subsystem of AGORA2 Bacillus pseudofirmus OF4, a genome-scale metabolic model of Bacillus pseudofirmus OF4, version 2.01. It holds 5 reactions and 3 genes.

1. Propanoate:CoA ligase (AMP-forming) irreversible
   ATP + H+ + Propionate → Propinol adenylate + Diphosphate  (cytosol)
   Genes: g.1270.peg.3232

2. Propinol Adenylate:Coa Ligase (AMP-Forming) Ec:6.2.1.17 Ec:6.2.1.1
   Propinol adenylate + CoA ⇌ AMP + H+ + Propanoyl-CoA  (cytosol)
   Genes: g.1270.peg.3232

3. ATP:(R)-Glycerate 3-Phosphotransferase Ec:2.7.1.31
   ATP + D-glycerate → 3-Phospho-D-glycerate + ADP + H+  (cytosol)
   Genes: g.1270.peg.353

4. Isocitrate:NADP+ Oxidoreductase (Decarboxylating) Ec:1.1.1.42
   Isocitrate + NADP+ ⇌ oxalatosuccinate(3-) + H+ + NADPH  (cytosol)
   Genes: g.1270.peg.3823

5. Oxalosuccinate:NADP+ Oxidoreductase (Decarboxylating) Ec:1.1.1.42
   oxalatosuccinate(3-) + H+ → 2-Oxoglutarate + CO2  (cytosol)
   Genes: g.1270.peg.3823

Genes: g.1270.peg.3823, g.1270.peg.3232, g.1270.peg.353